2-dehydro-3-deoxy-D-gluconate degradation in Kluyvera georgiana ATCC 51603

Class: Carbohydrate acid metabolism. Proteins placed by automatic annotation (unreviewed entries).

Sub-pathway: D-glyceraldehyde 3-phosphate and pyruvate from 2-dehydro-3-deoxy-D-gluconate
Step 2 of 2: 2-dehydro-3-deoxy-phosphogluconate aldolase (EC 4.1.2.14); 2-dehydro-3-deoxy-phosphogluconate/2-dehydro-3-deoxy-6-phosphogalactonate aldolase (EC 4.1.2.55); (4S)-4-hydroxy-2-oxoglutarate aldolase (EC 4.1.3.42). Genes: M989_01919 (A0A1B7K1C0)
  2-dehydro-3-deoxy-6-phospho-D-gluconate = D-glyceraldehyde 3-phosphate + pyruvate [RHEA:17089]
  (4S)-4-hydroxy-2-oxoglutarate = glyoxylate + pyruvate [RHEA:35639]
